Organism: Digitaria exilis
Source: MapMan bin assignment (PLAZA 5.0)

Regulatory protein (1):
Dexi6B01G0000580

MapMan bin: Cell wall organisation > cellulose > cellulose synthase complex (CSC) > secondary cell wall CSC
Identifier: 21.1.1.5
Parent bin: Cell wall organisation > cellulose > cellulose synthase complex (CSC)
Child terms with annotated genes: Cell wall organisation > cellulose > cellulose synthase complex (CSC) > secondary cell wall CSC > regulatory protein (TED) (1)
